Pathway: Amino sugar and nucleotide sugar metabolism - Burkholderiales bacterium YL45
KEGG pathway bbay00520
Organism: Burkholderiales bacterium YL45 (Prokaryotes > Bacteria > Betaproteobacteria > unclassified Burkholderiales)
The steps and any description are KEGG's general ones. This genome's genes are matched to them by orthology.
Class: Metabolism > Glycan biosynthesis and metabolism

[UDP-MurNAc biosynthesis, Fru-6P => UDP-MurNAc (module M00995, complete in this genome)]
1. D-Fructose 6-phosphate => D-Glucosamine 6-phosphate. L-Glutamine + D-Fructose 6-phosphate <=> L-Glutamate + D-Glucosamine 6-phosphate (R00768, EC 2.6.1.16). Catalysed by glutamine---fructose-6-phosphate transaminase (isomerizing): A4V04_10715.
2. D-Glucosamine 6-phosphate <=> alpha-D-Glucosamine 1-phosphate. alpha-D-Glucosamine 1-phosphate <=> D-Glucosamine 6-phosphate (R02060, EC 5.4.2.10). Catalysed by phosphoglucosamine mutase: A4V04_12880.
3. alpha-D-Glucosamine 1-phosphate => N-Acetyl-alpha-D-glucosamine 1-phosphate. Acetyl-CoA + alpha-D-Glucosamine 1-phosphate <=> CoA + N-Acetyl-alpha-D-glucosamine 1-phosphate (R05332, EC 2.3.1.157). Catalysed by bifunctional UDP-N-acetylglucosamine pyrophosphorylase / glucosamine-1-phosphate N-acetyltransferase: A4V04_10710.
4. N-Acetyl-alpha-D-glucosamine 1-phosphate => UDP-N-acetyl-alpha-D-glucosamine. UTP + N-Acetyl-alpha-D-glucosamine 1-phosphate <=> Diphosphate + UDP-N-acetyl-alpha-D-glucosamine (R00416, EC 2.7.7.23). Catalysed by bifunctional UDP-N-acetylglucosamine pyrophosphorylase / glucosamine-1-phosphate N-acetyltransferase: A4V04_10710.
5. UDP-N-acetyl-alpha-D-glucosamine => UDP-N-acetyl-3-(1-carboxyvinyl)-D-glucosamine. Phosphoenolpyruvate + UDP-N-acetyl-alpha-D-glucosamine <=> UDP-N-acetyl-3-(1-carboxyvinyl)-D-glucosamine + Orthophosphate (R00660, EC 2.5.1.7). Catalysed by UDP-N-acetylglucosamine 1-carboxyvinyltransferase: A4V04_12550.
6. UDP-N-acetyl-3-(1-carboxyvinyl)-D-glucosamine => UDP-N-acetylmuramate. UDP-N-acetylmuramate + NAD+ <=> UDP-N-acetyl-3-(1-carboxyvinyl)-D-glucosamine + NADH + H+ (R03191, EC 1.3.1.98). Catalysed by UDP-N-acetylmuramate dehydrogenase: A4V04_05315. Alternatively: UDP-N-acetylmuramate + NADP+ <=> UDP-N-acetyl-3-(1-carboxyvinyl)-D-glucosamine + NADPH + H+ (R03192, EC 1.3.1.98). Catalysed by UDP-N-acetylmuramate dehydrogenase: A4V04_05315.

[UDP-MurNAc biosynthesis, anhMurNAc => UDP-MurNAc (module M00996, complete in this genome)]
1. 1,6-Anhydro-N-acetyl-beta-muramate => N-Acetylmuramic acid 6-phosphate. ATP + 1,6-Anhydro-N-acetyl-beta-muramate + H2O <=> ADP + N-Acetylmuramic acid 6-phosphate (R12755, EC 2.7.1.170). Catalysed by anhydro-N-acetylmuramic acid kinase: A4V04_12235.
2. N-Acetylmuramic acid 6-phosphate => N-Acetylmuramate. N-Acetylmuramic acid 6-phosphate + H2O <=> N-Acetylmuramate + Orthophosphate (R11785, EC 3.1.3.105). Catalysed by N-acetyl-D-muramate 6-phosphate phosphatase: A4V04_01450.
3. N-Acetylmuramate => N-Acetylmuramic acid alpha-1-phosphate. N-Acetylmuramate + ATP <=> N-Acetylmuramic acid alpha-1-phosphate + ADP (R11024, EC 2.7.1.221). Catalysed by N-acetylmuramate 1-kinase: A4V04_08595.
4. N-Acetylmuramic acid alpha-1-phosphate => UDP-N-acetylmuramate. N-Acetylmuramic acid alpha-1-phosphate + UTP <=> UDP-N-acetylmuramate + Diphosphate (R11025, EC 2.7.7.99). Catalysed by N-acetyl-alpha-D-muramate 1-phosphate uridylyltransferase: A4V04_08590.

[UDP-Galf biosynthesis, UDP-Glc => UDP-Galf (module M01004, complete in this genome)]
1. UDP-glucose <=> UDP-alpha-D-galactose (R00291, EC 5.1.3.2). Catalysed by UDP-glucose 4-epimerase: A4V04_00750.
2. UDP-alpha-D-galactose <=> UDP-alpha-D-galactofuranose (R00505, EC 5.4.99.9). Catalysed by UDP-galactopyranose mutase: A4V04_01950.

[UDP-Glc biosynthesis, Glc => UDP-Glc (module M00549, partly present)]
1. alpha-D-Glucose => alpha-D-Glucose 6-phosphate. Reaction R01786 or R02189. No gene is listed for this step.
2. alpha-D-Glucose 6-phosphate <=> D-Glucose 1-phosphate. D-Glucose 1-phosphate <=> alpha-D-Glucose 6-phosphate (R00959, EC 5.4.2.2). Catalysed by phosphomannomutase / phosphoglucomutase: A4V04_08715.
3. D-Glucose 1-phosphate <=> UDP-glucose. UTP + D-Glucose 1-phosphate <=> Diphosphate + UDP-glucose (R00289, EC 2.7.7.9). Catalysed by UTP--glucose-1-phosphate uridylyltransferase: A4V04_08740.

[Further reactions]
  D-Mannose 6-phosphate <=> D-Mannose 1-phosphate (R01818, EC 5.4.2.8). Catalysed by phosphomannomutase / phosphoglucomutase: A4V04_08715.
  UDP-N-acetyl-alpha-D-glucosamine <=> UDP-N-acetyl-D-mannosamine (R00420, EC 5.1.3.14). Catalysed by UDP-N-acetylglucosamine 2-epimerase (non-hydrolysing): A4V04_01920.
  N-Acetyl-D-glucosamine => N-Acetyl-alpha-D-glucosamine 1-phosphate. N-Acetyl-D-glucosamine + ATP <=> N-Acetyl-alpha-D-glucosamine 1-phosphate + ADP (R08968, EC 2.7.1.162, 2.7.1.-). Catalysed by N-acetylmuramate 1-kinase: A4V04_08595.
  Chitobiose => N-Acetyl-D-glucosamine. Chitobiose + H2O <=> 2 N-Acetyl-D-glucosamine (R00022, EC 3.2.1.52). Catalysed by beta-N-acetylhexosaminidase: A4V04_02925.
  alpha-D-Glucose 6-phosphate <=> beta-D-Fructose 6-phosphate (R02740, EC 5.3.1.9). Catalysed by glucose-6-phosphate isomerase: A4V04_08710.
  alpha-D-Glucose 6-phosphate <=> D-Fructose 6-phosphate (R13199, EC 5.3.1.9). Catalysed by glucose-6-phosphate isomerase: A4V04_08710.
  UDP-L-arabinose <=> UDP-L-arabinofuranose (R09009, EC 5.4.99.9). Catalysed by UDP-galactopyranose mutase: A4V04_01950.
  D-Mannose => D-Mannose 6-phosphate. Protein N(pi)-phospho-L-histidine + D-Mannose <=> Protein histidine + D-Mannose 6-phosphate (R02630, EC 2.7.1.191). Catalysed by mannose PTS system EIIA component: A4V04_09890.

[Modules complete in this genome]
  UDP-GlcNAc biosynthesis, prokaryotes, Fru-6P => UDP-GlcNAc (M00909)
  UDP-MurNAc biosynthesis, Fru-6P => UDP-MurNAc (M00995)
  UDP-MurNAc biosynthesis, anhMurNAc => UDP-MurNAc (M00996)
  UDP-Galf biosynthesis, UDP-Glc => UDP-Galf (M01004)
